5-phospho-alpha-D-ribose 1-diphosphate biosynthesis in Telmatospirillum siberiense

Class: Metabolic intermediate biosynthesis. Proteins placed by automatic annotation (unreviewed entries).

Sub-pathway: 5-phospho-alpha-D-ribose 1-diphosphate from D-ribose 5-phosphate (route I)
Step 1 of 1: ribose-phosphate diphosphokinase (EC 2.7.6.1). Genes: prs (CWS72_13735, A0A2N3PU49)
  D-ribose 5-phosphate + ATP = 5-phospho-alpha-D-ribose 1-diphosphate + AMP + H(+) [RHEA:15609]

Sub-pathway: 5-phospho-alpha-D-ribose 1-diphosphate from D-ribose 5-phosphate (route II)
Step 3 of 3: ribose 1,5-bisphosphate phosphokinase (EC 2.7.4.23). Genes: phnN (CWS72_00615, A0A2N3Q157)
  alpha-D-ribose 1,5-bisphosphate + ATP = 5-phospho-alpha-D-ribose 1-diphosphate + ADP [RHEA:20109]
